# Solute transport > carrier-mediated transport > MFS superfamily > small solute transporter (BT1)

Organism: Schrenkiella parvula
Source: MapMan bin assignment (PLAZA 5.0)

Genes assigned to this bin (8):
- Sp1g03410
- Sp2g22470
- Sp4g14460
- Sp4g15590
- Sp5g31250
- Sp5g34770
- Sp6g16830
- Sp6g32640

Identifier: 24.2.2.5
Parent bin: Solute transport > carrier-mediated transport > MFS superfamily
